Organism: Legionella donaldsonii. Proteins placed by automatic annotation (unreviewed entries).

Sub-pathway: XMP from IMP
Step 1 of 1: IMP dehydrogenase (EC 1.1.1.205). Genes: guaB (NCTC13292_01356, A0A378J3J1)
  IMP + NAD(+) + H2O = XMP + NADH + H(+) [RHEA:11708]

Pathway: XMP biosynthesis via de novo pathway (purine metabolism) in Legionella donaldsonii.
